Tetrahydrofolate biosynthesis in Tianweitania populi

Class: Cofactor biosynthesis. Proteins placed by automatic annotation (unreviewed entries).

Sub-pathway: 2-amino-4-hydroxy-6-hydroxymethyl-7,8-dihydropteridine diphosphate from 7,8-dihydroneopterin triphosphate
Step 3 of 4: dihydroneopterin aldolase (EC 4.1.2.25). Genes: GCM10016234_11440 (A0A8J3DMQ2)
  7,8-dihydroneopterin = 6-hydroxymethyl-7,8-dihydropterin + glycolaldehyde [RHEA:10540]

Sub-pathway: 7,8-dihydrofolate from 2-amino-4-hydroxy-6-hydroxymethyl-7,8-dihydropteridine diphosphate and 4-aminobenzoate
Step 1 of 2: dihydropteroate synthase (EC 2.5.1.15). Genes: GCM10016234_11450 (A0A8J3DNJ1)
  (7,8-dihydropterin-6-yl)methyl diphosphate + 4-aminobenzoate = 7,8-dihydropteroate + diphosphate [RHEA:19949]
Step 2 of 2: tetrahydrofolate synthase (EC 6.3.2.17). Genes: GCM10016234_26020 (A0A8J3DVL4)
  (6S)-5,6,7,8-tetrahydrofolyl-(gamma-L-Glu)(n) + L-glutamate + ATP = (6S)-5,6,7,8-tetrahydrofolyl-(gamma-L-Glu)(n+1) + ADP + phosphate + H(+) [RHEA:10580]

Sub-pathway: 5,6,7,8-tetrahydrofolate from 7,8-dihydrofolate
Step 1 of 1: dihydrofolate reductase (EC 1.5.1.3). Genes: GCM10016234_13100 (A0A8J3DNU9)
  (6S)-5,6,7,8-tetrahydrofolate + NADP(+) = 7,8-dihydrofolate + NADPH + H(+) [RHEA:15009]

Not placed at a step:
Other members. Genes: GCM10016234_11430 (A0A8J3DVJ7)
